Organism: Zea mays CML322
Source: MaizeGDB_E2P2_CML322 E2P2 pathway table (computationally predicted pathway/genome database)

Reactions in order:
1. ATP + L-aspartate + L-glutamine + H2O => AMP + diphosphate + L-asparagine + L-glutamate + H+ (EC 6.3.5.4)
   enzyme: asparagine synthase (glutamine-hydrolyzing), encoded by Zm00025ab014340, Zm00025ab014510, Zm00025ab030830, Zm00025ab037700, Zm00025ab037710, Zm00025ab169340, Zm00025ab169350, Zm00025ab174470, Zm00025ab174480, Zm00025ab223890, Zm00025ab291290, Zm00025ab363390, Zm00025ab363400, Zm00025ab394490, Zm00025ab396390, Zm00025ab396400, Zm00025ab412230, Zm00025ab415120, Zm00025ab422060

Genes (19): Zm00025ab014340, Zm00025ab014510, Zm00025ab030830, Zm00025ab037700, Zm00025ab037710, Zm00025ab169340, Zm00025ab169350, Zm00025ab174470, Zm00025ab174480, Zm00025ab223890, Zm00025ab291290, Zm00025ab363390, Zm00025ab363400, Zm00025ab394490, Zm00025ab396390, Zm00025ab396400, Zm00025ab412230, Zm00025ab415120, Zm00025ab422060

The pathway described above is: L-asparagine biosynthesis I

Identifier: ASPARAGINE-BIOSYNTHESIS
Pathway class: L-asparagine Biosynthesis
Linked pathways: L-aspartate -> L-aspartate biosynthesis
Evidence in the reference record: experimental

Summary (from the reference record of this pathway):
In addition to be a building block for protein synthesis, asparagine, along with glutamate, glutamine, and aspartate are used to transport nitrogen through out the plant, and they represent 70% total free amino acids in Arabidopsis. Nitrogen is first assimilated from the soil into glutamine and glutamate via glutamine synthetase and glutamate synthase, and later into aspartate and asparagine via aspartate aminotransferase and asparagine synthetase. There are six genes in Arabidopsis that encode aspartate aminotransferase, two for the cytosolic isoform (ASP2 and ASP4), two (ASP5 and AtAAT) for the chloroplast, one (ASP1) for mitochondrial, and one (ASP3) for peroxisomal. ASP2 encodes the major cytosolic isoform. It is responsible for synthesizing the bulk of aspartate in the light, which supplies the precursor for asparagine synthesis in the dark[PMID 12068109]. The chloroplast, mitochondrial and peroxisomal isoforms, along with malate dehydrogenase, are predicted to be involved in shuttling reducing powers (NADH) between subcellular compartments via the malate-aspartate shuttle[PMID 16623902]. There are three genes in Arabidopsis encoding asparagine synthetase. ASN1 and ASN2 are the predominantly expressed genes, and they are mainly detected in the shoots. ASN1 is indicated to be involved in asparagine synthesis in the dark, for nitrogen storage and transport. ASN2 is predicted to be involved in asparagine synthesis in the light, for protein biosynthesis, or for ammonia detoxification under ammonia rich conditions[PMID 9881155].
